EMBL GEMs Prevotella paludivivens DSM 17968 JCM 13650: Histidine metabolism
Organism: Prevotella paludivivens DSM 17968 JCM 13650
10 reactions and 8 genes.
The model file names no subsystems; reactions are grouped by the subsystem or pathway that their identifiers have in BiGG, VMH, KEGG or MetaCyc, so a group may be only a fragment of its pathway.

1. Phosphoribosylpyrophosphate synthetase, EC 2.7.6.1
   ATP + Alpha-D-Ribose 5-phosphate ⇌ AMP + H+ + 5-Phospho-alpha-D-ribose 1-diphosphate  (cytosol)
   Genes: WP_018464074.1

2. ATP phosphoribosyltransferase, EC 2.4.2.17
   ATP + 5-Phospho-alpha-D-ribose 1-diphosphate → Diphosphate + 1-(5-Phosphoribosyl)-ATP  (cytosol)
   Genes: WP_018462274.1

3. Phosphoribosyl-ATP pyrophosphatase, EC 3.6.1.31
   H2O + 1-(5-Phosphoribosyl)-ATP → H+ + Diphosphate + 1-(5-Phosphoribosyl)-AMP  (cytosol)
   Genes: WP_018462275.1 or WP_018464779.1

4. Phosphoribosyl-AMP cyclohydrolase, EC 3.5.4.19
   H2O + 1-(5-Phosphoribosyl)-AMP → 1-(5-Phosphoribosyl)-5-[(5-phosphoribosylamino)methylideneamino]imidazole-4-carboxamide  (cytosol)
   Genes: WP_018462275.1 or WP_018464779.1

5. 1-(5-phosphoribosyl)-5-[(5-phosphoribosylamino)methylideneamino)imidazole-4-carboxamide isomerase, EC 5.3.1.16
   1-(5-Phosphoribosyl)-5-[(5-phosphoribosylamino)methylideneamino]imidazole-4-carboxamide ⇌ 5-[(5-phospho-1-deoxyribulos-1-ylamino)methylideneamino]-1-(5-phosphoribosyl)imidazole-4-carboxamide  (cytosol)
   Genes: WP_018464781.1

6. Imidazole-glycerol-3-phosphate synthase, EC 4.1.3.-
   L-Glutamine + 5-[(5-phospho-1-deoxyribulos-1-ylamino)methylideneamino]-1-(5-phosphoribosyl)imidazole-4-carboxamide → 5-Amino-1-(5-Phospho-D-ribosyl)imidazole-4-carboxamide + D-erythro-1-(Imidazol-4-yl)glycerol 3-phosphate + L-Glutamate + H+  (cytosol)
   Genes: WP_018464780.1

7. Imidazoleglycerol-phosphate dehydratase, EC 4.2.1.19
   D-erythro-1-(Imidazol-4-yl)glycerol 3-phosphate → H2O + 3-(Imidazol-4-yl)-2-oxopropyl phosphate  (cytosol)
   Genes: WP_018463567.1

8. Histidinol-phosphate transaminase, EC 2.6.1.9
   L-Glutamate + 3-(Imidazol-4-yl)-2-oxopropyl phosphate → 2-Oxoglutarate + L-Histidinol phosphate  (cytosol)
   Genes: WP_018462276.1

9. Histidinol-phosphatase, EC 3.1.3.15
   H2O + L-Histidinol phosphate → L-Histidinol + Phosphate  (cytosol)
   Genes: WP_018463567.1

10. Histidinol dehydrogenase, EC 1.1.1.23
   H2O + L-Histidinol + 2 NAD+ → 3 H+ + L-Histidine + 2 NADH  (cytosol)
   Genes: WP_018462275.1